Tetrahydrofolylpolyglutamate biosynthesis in Myotis myotis

Class: Cofactor biosynthesis. Proteins placed by automatic annotation (unreviewed entries).

Member: tetrahydrofolate synthase (EC 6.3.2.17). Genes: mMyoMyo1_005308 (A0A7J7UNM3)
  (6S)-5,6,7,8-tetrahydrofolyl-(gamma-L-Glu)(n) + L-glutamate + ATP = (6S)-5,6,7,8-tetrahydrofolyl-(gamma-L-Glu)(n+1) + ADP + phosphate + H(+) [RHEA:10580]
Other members. Genes: mMyoMyo1_005308 (A0A7J7UP56)
